Upstream protein: RPS6KA2
Organism: Homo sapiens
Modification: phosphorylation
Evidence: text mining, prediction, high-throughput screens or automatic expansion of pathway diagrams; not curated as such by hand; the effect may be indirect
Protein name: Ribosomal protein S6 kinase alpha-2

Proteins and sites reported downstream:
- CAMKK1: Ser492 [PhosphoNetworks]
- CEBPB: Ser321 [Reactome]
- CRK: Ser40 [PhosphoNetworks]; Ser85 [PhosphoNetworks]
- CTTN: Ser117 [PhosphoNetworks]
- EPRS1: Ser999 [Sparser; PMID 28777042]
- FMR1: Ser500 [Sparser; PMID 24075449]
- HNRNPA1: Ser6 [Sparser; PMID 33912591]
- IRS1: Ser307 [Sparser; PMID 23565163]
- MDM2: Ser260 [PhosphoNetworks]
- MRE11: Ser676 [RLIMS-P; PMID 24297933]
- NFATC4: Ser289 [PhosphoNetworks]
- OSTF1: Ser202 [RLIMS-P; PMID 21501342]
- RPS6KA1: Ser380 [Reactome]; Thr733 [Reactome]
- RPS6KA2: Ser377 [Reactome]
- RPS6KA3: Ser386 [Reactome]
- RPS6KA6: Ser389 [Reactome]
- TRIP10: Ser296 [PhosphoNetworks]
- XPO1: Ser391 [PhosphoNetworks]
- ZFP36: Ser197 [PhosphoNetworks]; Ser218 [PhosphoNetworks]
- ZYX: Ser278 [PhosphoNetworks]; Ser281 [PhosphoNetworks]; Ser344 [PhosphoNetworks]